# Coenzyme metabolism > FMN/FAD biosynthesis > lumazine synthase (RibE)

Organism: Brassica napus
Source: MapMan bin assignment (PLAZA 5.0)

Genes assigned to this bin (6):
A03p24650, A04p33170, C03p29390, C04p70870, C05p19750, C08p46660

Identifier: 7.10.7
Parent bin: Coenzyme metabolism > FMN/FAD biosynthesis
